Organism: Paenibacillus baekrokdamisoli. Proteins placed by automatic annotation (unreviewed entries).

Member: ribonucleoside-diphosphate reductase (EC 1.17.4.1). Genes: nrdE (Back11_62550, A0A3G9J159), nrdF (Back11_62540, A0A3G9JPC3)
  a 2'-deoxyribonucleoside 5'-diphosphate + [thioredoxin]-disulfide + H2O = a ribonucleoside 5'-diphosphate + [thioredoxin]-dithiol [RHEA:23252]

Pathway: DNA replication (genetic information processing) in Paenibacillus baekrokdamisoli.
